Organism: Boechera stricta
Source: BstrictaCyc enzyme list, placed on PMN pathways by enzyme name (computationally predicted pathway/genome database)

Steps:
1. UDP-α-D-glucose + trans-zeatin-O-glucoside => H+ + trans-zeatin-O-glucoside-7-N-glucoside + UDP (EC 2.4.1)
   enzyme: trans-zeatin-O-glucoside UDP glycosyltransferase, encoded by Bostr.19424s1068, Bostr.13129s0385, Bostr.13129s0387, Bostr.20505s0179
2. UDP-α-D-glucose + cis-zeatin => H+ + cis-zeatin-7-N-glucoside + UDP (EC 2.4.1)
   enzyme: UDP-glucose:cis-zeatin 7-N-glucosyltransferase, encoded by Bostr.19424s1068, Bostr.13129s0385, Bostr.13129s0387, Bostr.20505s0179
3. UDP-α-D-glucose + kinetin => H+ + kinetin-7-N-glucoside + UDP (EC 2.4.1)
   enzyme: UDP-glucose:kinetin 7-N-glucosyltransferase, encoded by Bostr.19424s1068, Bostr.13129s0385, Bostr.13129s0387, Bostr.20505s0179
4. UDP-α-D-glucose + benzyladenine => H+ + benzyladenine-7-N-glucoside + UDP (EC 2.4.1)
   enzyme: UDP-glucose:benzyladenine 7-N-glucosyltransferase, encoded by Bostr.19424s1068, Bostr.13129s0385, Bostr.13129s0387, Bostr.20505s0179
5. UDP-α-D-glucose + N6-dimethylallyladenine => H+ + isopentenyladenine-7-N-glucoside + UDP (EC 2.4.1)
   enzyme: UDP-glucose:isopentenyladenine 7-N-glucosyltransferase, encoded by Bostr.19424s1068, Bostr.13129s0385, Bostr.13129s0387, Bostr.20505s0179
6. UDP-α-D-glucose + dihydrozeatin => H+ + dihydrozeatin-7-N-glucose + UDP (EC 2.4.1)
   no enzyme is linked to this step in the database
7. UDP-α-D-glucose + trans-zeatin => H+ + trans-zeatin-7-N-glucoside + UDP (EC 2.4.1)
   enzyme: UDP-glucose:trans-zeatin 7-N-glucosyltransferase, encoded by Bostr.19424s1068, Bostr.13129s0385, Bostr.13129s0387, Bostr.20505s0179

Genes (4): Bostr.19424s1068, Bostr.13129s0385, Bostr.13129s0387, Bostr.20505s0179

The pathway described above is: cytokinins 7-N-glucoside biosynthesis

Identifier: PWY-2881
Synonyms: cytokinins conjugates biosynthesis
Pathway class: Cytokinin Biosynthesis; Metabolic Clusters
Evidence in the reference record: experimental
References: PMID 1534621, 15342621

Summary (from the reference record of this pathway):
Several types of cytokinins conjugation exist which render cytokinins inactive. When plants are subjected to high levels of cytokinin application, the major conjugate that forms is the 7-N-glucoside [PMID 15342621]. In contrast to the O-glucosides, the 7-N- and 9-N-glucosides are resistant to glucosidases [PMID 8235622], and this feature, together with their accimilation in the plant, has led to the suggestion that N-glucosylation is involved in detoxification [PMID 15342621].
